Hexose metabolism in Paramesorhizobium leguminum

Class: Carbohydrate metabolism. Proteins placed by automatic annotation (unreviewed entries).

Member: aldose 1-epimerase (EC 5.1.3.3). Genes: C7477_11266 (A0A318T4C7), C7477_10297 (A0A318T4W3)
  alpha-D-glucose = beta-D-glucose [RHEA:10264]
